Organism: Solanum tuberosum
Source: MapMan bin assignment (PLAZA 5.0)

Genes assigned to this bin (1):
- LOC102593316 (50S ribosomal protein L27, chloroplastic)

MapMan bin: Protein biosynthesis > organelle machinery > plastidial ribosome > large ribosomal subunit proteome > component psRPL27
Identifier: 17.7.2.1.23
Parent bin: Protein biosynthesis > organelle machinery > plastidial ribosome > large ribosomal subunit proteome
